Transcriptional and post-translational regulation of MITF-M expression and activity

Organism: Bos taurus
Source: Reactome R-BTA-9856649

Inferred computationally, by protein orthology, from the curated human pathway; names of forms and residue numbers follow that pathway's proteins.

Part of: MITF-M-regulated melanocyte development

References, PMID: 19527705, 20460180, 18068699, 21909283, 37770430, 22186729, 23615280, 18786412, 23858437, 31123060, 32531202, 25670789

Steps, following the curated links (steps without a link are placed after those that make their inputs):

1. SIRT1 deacetylates HINT1 dimer
Equation: Ac-K21, K30 HINT1 dimer + 4 NAD + 4 H2O -> HINT1 dimer + 4 2'-O-acetyl-ADP-ribose + 4 NAM
Location: nucleoplasm
Catalysed by: SIRT1, protein lysine deacetylase activity (EC 2.3.1.286)
Where:
  Ac-K21, K30 HINT1 dimer = complex of 2 Homologues of Ac-K21,K30 HINT1
  Homologues of Ac-K21,K30 HINT1 = any of Ac-K21,K30 HINT1 homologue A0A3Q1MQJ9, Ac-K21,K30 HINT1 homologue A0A3Q1NC15, Ac-K21,K30 HINT1 homologue A0A452DIE9
  Ac-K21,K30 HINT1 homologue A0A3Q1MQJ9: with N6-acetyl-L-lysine at 21, N6-acetyl-L-lysine at 30
  Ac-K21,K30 HINT1 homologue A0A3Q1NC15: with N6-acetyl-L-lysine at 21, N6-acetyl-L-lysine at 30
  Ac-K21,K30 HINT1 homologue A0A452DIE9: with N6-acetyl-L-lysine at 21, N6-acetyl-L-lysine at 30
  HINT1 dimer = complex of 2 Homologues of HINT1
  Homologues of HINT1 = any of A0A3Q1MQJ9, A0A3Q1NC15, A0A452DIE9
  2'-O-acetyl-ADP-ribose = 2''-O-acetyl-ADP-D-ribose(2-)
  NAM = nicotinamide
References, PMID: 32636443, 28394346, 10567402, 14975237, 19608861, 22647378
Followed by: step 3, step 2

2. CREBBP acetylates HINT1 dimer
Equation: HINT1 dimer + 4 Ac-CoA -> Ac-K21, K30 HINT1 dimer + 4 CoA
Location: nucleoplasm
Catalysed by: CREBBP, protein-lysine-acetyltransferase activity (EC 2.3.1.48)
Where:
  Ac-CoA = acetyl-CoA(4-)
  CoA = coenzyme A(4-)
References, PMID: 32636443, 16014379, 28394346, 31123060, 10567402, 14975237, 19608861, 22647378
Followed by: step 1

3. HINT1 binds MITF-M
Equation: MITF(1-419) + HINT1 dimer -> MITF-M:HINT1 dimer
Location: nucleoplasm
Activators (+): SIRT1
Inhibited by: CREBBP
Where:
  MITF-M:HINT1 dimer = complex of HINT1 dimer, MITF(1-419)
References, PMID: 32636443
Followed by: step 6

4. MAPK-dependent phosphorylation of KARS
Equation: aminoacyl-tRNA synthetase multienzyme complex + 2 ATP -> ADP + p-S207 KARS homodimer + KARS-depleted MSC
Location: cytosol
Catalysed by: p-ERK dimer, MAP kinase activity (EC 2.7.11.24)
Activators (+): p-7Y-KIT:sSCF dimer:p-7Y-KIT [plasma membrane]
Where:
  aminoacyl-tRNA synthetase multienzyme complex = complex of DARS homodimer, RARS (RARS1), AIMP2, EPRS1, QARS (QARS1), MARS1, KARS homodimer, LARS1, IARS1, AIMP1(1-312) homologue F6PWM7, EEF1E1
  DARS homodimer = complex of 2 DARS1
  KARS homodimer = complex of 2 KARS1
  p-S207 KARS homodimer = complex of 2 phospho-KARS1
  phospho-KARS1: with O-phospho-L-serine at 207
  KARS-depleted MSC = complex of DARS homodimer, RARS (RARS1), AIMP2, EPRS1, QARS (QARS1), MARS1, LARS1, IARS1, AIMP1(1-312) homologue F6PWM7, EEF1E1
  p-ERK dimer = any of p-T202, Y204 MAPK3 dimer, p-T185,Y187 MAPK1 dimer
  p-T202, Y204 MAPK3 dimer = complex of 2 p-T202,Y204-MAPK3
  p-T202,Y204-MAPK3: with O-phospho-L-threonine at 202, O4'-phospho-L-tyrosine at 204
  p-T185,Y187 MAPK1 dimer = complex of 2 p-T185,Y187-MAPK1
  p-T185,Y187-MAPK1: with O-phospho-L-threonine at 185, O4'-phospho-L-tyrosine at 187
  p-7Y-KIT:sSCF dimer:p-7Y-KIT = complex of sSCF dimer, 2 p-7Y-KIT
  sSCF dimer = complex of 2 KITLG(26-190)
  p-7Y-KIT: with O4'-phospho-L-tyrosine at 568, O4'-phospho-L-tyrosine at 570, O4'-phospho-L-tyrosine at 703, O4'-phospho-L-tyrosine at 721, O4'-phospho-L-tyrosine at 730, O4'-phospho-L-tyrosine at 823, O4'-phospho-L-tyrosine at 936
References, PMID: 19524539, 23159739, 5572099, 31123060, 10567402, 5338216, 14975237, 18644867
Followed by: step 5

5. p-S207 KARS1 dimer translocates to the nucleus
Equation: p-S207 KARS homodimer [cytosol] -> p-S207 KARS dimer [nucleoplasm]
Where:
  p-S207 KARS dimer = complex of 2 phospho-KARS1
References, PMID: 19524539, 23159739
Followed by: step 6

6. p-S207 KARS1 dimer binds MITF-M:HINT1 dimer
Equation: p-S207 KARS dimer + MITF-M:HINT1 dimer -> MITF-M:HINT1:p-S207 KARS dimer
Location: nucleoplasm
Where:
  MITF-M:HINT1:p-S207 KARS dimer = complex of p-S207 KARS dimer, MITF(1-419), HINT1 dimer
References, PMID: 19524539, 23159739, 31123060, 14975237, 22647378, 18644867
Followed by: step 7

7. p-S207 KARS1 dimer synthesizes A(5')p4(5')A
Equation: 2 ATP + H+ -> PPi + A(5')p4(5')A
Location: nucleoplasm
Catalysed by: MITF-M:HINT1:p-S207 KARS dimer, ATP:ATP adenylyltransferase activity (active unit: p-S207 KARS dimer)
Where:
  A(5')p4(5')A = P(1),P(4)-bis(5'-adenosyl) tetraphosphate(4-)
References, PMID: 19524539, 23159739, 31123060, 5338216, 14975237, 18644867
Followed by: step 8

8. p-S207 KARS displaces HINT1
Equation: MITF-M:HINT1:p-S207 KARS dimer + A(5')p4(5')A -> HINT1 dimer:A(5')p4(5')A + MITF-M:p-S207 KARS dimer
Location: nucleoplasm
Where:
  HINT1 dimer:A(5')p4(5')A = complex of A(5')p4(5')A, HINT1 dimer
  MITF-M:p-S207 KARS dimer = complex of p-S207 KARS dimer, MITF(1-419)
References, PMID: 19524539, 23159739, 31123060, 14975237, 22647378, 18644867

9. MAPK1-dependent phosphorylation of MITF-M
Equation: ATP + MITF(1-419) -> phospho-MITF(1-526) {O-phospho-L-serine at 73} + ADP
Location: nucleoplasm
Catalysed by: p-T185,Y187 MAPK1 dimer [cytosol], protein serine/threonine kinase activity (EC 2.7.11.-)
Activators (+): p-7Y-KIT:sSCF dimer:p-7Y-KIT [plasma membrane]
References, PMID: 11076759, 9223672, 30150413, 18786412, 10673502, 8695840, 9660747, 9199364, 10694430, 2457811, 2458842, 9655813, 22637532, 19002157, 31123060, 1698554, 7536655, 9440696, 11401406
Followed by: step 10

10. GSK3B phosphorylates p-S73 MITF-M at residue S69
Equation: ATP + phospho-MITF(1-526) {O-phospho-L-serine at 73} -> phospho-MITF(1-526) {O-phospho-L-serine at 73, O-phospho-L-serine at 69} + ADP
Location: nucleoplasm
Catalysed by: GSK3B, protein serine/threonine kinase activity (EC 2.7.11.-)
References, PMID: 30150413, 31123060, 9440696, 10673502
Followed by: step 11

11. XPO1 binds p-S69,73 MITF-M
Equation: XPO1 + phospho-MITF(1-526) {O-phospho-L-serine at 73, O-phospho-L-serine at 69} -> p-S69,73 MITF-M:XPO1
Location: nucleoplasm
Where:
  p-S69,73 MITF-M:XPO1 = complex of XPO1, phospho-MITF(1-526) {O-phospho-L-serine at 73, O-phospho-L-serine at 69}
References, PMID: 25803486, 30150413, 31123060
Followed by: step 12

12. XPO1-dependent export of p-S69,S73 MITF-M
Equation: p-S69,73 MITF-M:XPO1 [nucleoplasm] -> phospho-MITF(1-526) {O-phospho-L-serine at 73, O-phospho-L-serine at 69} [cytosol] + XPO1 [cytosol]
References, PMID: 25803486, 30150413

13. RPS6KA1-dependent phosphorylation of MITF-M
Equation: ATP + MITF(1-419) -> phospho-MITF(1-526) {O-phospho-L-serine at 409} + ADP
Location: nucleoplasm
Catalysed by: phospho-RPS6KA1, protein serine/threonine kinase activity (EC 2.7.11.-)
Activators (+): p-7Y-KIT:sSCF dimer:p-7Y-KIT [plasma membrane]
Where:
  phospho-RPS6KA1: with O-phospho-L-serine at 221, O-phospho-L-serine at 363, O-phospho-L-serine at 380, O-phospho-L-serine at 732, O-phospho-L-threonine at 359, O-phospho-L-threonine at 573
References, PMID: 11076759, 27702651, 18786412, 10673502, 8695840, 9660747, 9199364, 9655813, 22637532, 25605940, 19002157, 31123060, 7536655, 9440696, 11401406
Followed by: step 14

14. GSK3B phosphorylates p-S409 MITF-M at S397, S401 and S405
Equation: 3 ATP + phospho-MITF(1-526) {O-phospho-L-serine at 409} -> phospho-MITF(1-419) {O-phospho-L-serine at 397, O-phospho-L-serine at 401, O-phospho-L-serine at 405, O-phospho-L-serine at 409} + 3 ADP
Location: nucleoplasm
Catalysed by: GSK3B, protein serine/threonine kinase activity (EC 2.7.11.-)
Inhibited by: N4GlycoAsn-PalmS WNT3A [extracellular region]
Where:
  N4GlycoAsn-PalmS WNT3A: with N4-glycosyl-L-asparagine, O-palmitoleyl-L-serine at 209
References, PMID: 30150413, 25605940, 31123060, 10673502

15. MAPK1 phosphorylates SOX10
Equation: SOX10 + 2 ATP -> phospho-SOX10 + 2 ADP
Location: nucleoplasm
Catalysed by: p-T185,Y187 MAPK1 dimer [cytosol], protein serine/threonine kinase activity (EC 2.7.11.-)
Where:
  phospho-SOX10: with O-phospho-L-threonine at 240, O-phospho-L-threonine at 244
References, PMID: 31399133, 29295999

16. UBE2I sumoylates MITF-M
Equation: 2 SUMO1:C93-UBE2I + MITF(1-419) -> 2 UBE2I + monoSUMO1-K182,318 MITF-M
Location: nucleoplasm
Catalysed by: SUMO1:C93-UBE2I, SUMO transferase activity (active unit: UBE2I)
Where:
  SUMO1:C93-UBE2I = complex of Homologues of UBE2I-G97-SUMO1, SUMO1-C93-UBE2I
  Homologues of UBE2I-G97-SUMO1 = any of UBE2I-G97-SUMO1 homologue A0A3Q1M137, UBE2I-G97-SUMO1 homologue A0A3Q1M4Y4
  UBE2I-G97-SUMO1 homologue A0A3Q1M137: with S-(glycyl)-L-cysteine (Cys-Gly) at 97
  UBE2I-G97-SUMO1 homologue A0A3Q1M4Y4: with S-(glycyl)-L-cysteine (Cys-Gly) at 97
  SUMO1-C93-UBE2I: with S-(glycyl)-L-cysteine (Cys-Gly) at 93
  monoSUMO1-K182,318 MITF-M: with sumoylated lysine at 182, sumoylated lysine at 318
References, PMID: 15507434, 16029420
Follows, from another pathway: Transfer of SUMO1 from E1 to UBE2I (UBC9) (in SUMO is transferred from E1 to E2 (UBE2I, UBC9))

17. MARK3 phosphorylates MITF-M on S173
Equation: 2 ATP + MITF(1-419) -> ADP + phospho-MITF(1-419) {O-phospho-L-serine at 173}
Location: cytosol
Catalysed by: MARK3, protein serine/threonine kinase activity (EC 2.7.11.-)
Inhibited by: CSF1 dimer [extracellular region] | RANKL trimer [plasma membrane]
Where:
  CSF1 dimer = complex of 2 CSF1
  RANKL trimer = complex of 3 TNFSF11(1-317)
References, PMID: 12748652, 16822840

18. MITF-M binds CREBBP,EP300
Equation: CBP/p300 + MITF(1-419) -> MITF-M:CREBBP,EP300
Location: nucleoplasm
Where:
  CBP/p300 = any of CREBBP, EP300
  MITF-M:CREBBP,EP300 = complex of CBP/p300, MITF(1-419)
References, PMID: 37353163, 9223672, 37752231, 10673502, 9660747

19. AKT3 phosphorylates TBX3
Equation: ATP + TBX3 -> phospho-TBX3 + ADP
Location: nucleoplasm
Catalysed by: p-T305,S472-AKT3, protein serine/threonine kinase activity (EC 2.7.11.-)
Where:
  phospho-TBX3: with O-phospho-L-serine at 742
  p-T305,S472-AKT3: with O-phospho-L-threonine at 305, O-phospho-L-serine at 472
References, PMID: 33744299, 24098938, 11323412, 21496114, 21779450, 25595898, 18829543

Participating genes (35): A0A3Q1M137, A0A3Q1M4Y4, A0A3Q1MQJ9, A0A3Q1NC15, A0A452DIE9, AIMP2, AKT3, CREBBP, CSF1, DARS1, EEF1E1, EP300, EPRS1, F6PWM7, GSK3B, IARS1, KARS1, KIT, KITLG, LARS1, MAPK1, MAPK3, MARK3, MARS1, MITF, QARS1, RARS1, RPS6KA1, SIRT1, SOX10, TBX3, TNFSF11, UBE2I, WNT3A, XPO1